LPS lipid A biosynthesis in Thomasclavelia cocleata

Class: Bacterial outer membrane biogenesis. Proteins placed by automatic annotation (unreviewed entries).

Member: UDP-N-acetylglucosamine diphosphorylase (EC 2.7.7.23); glucosamine-1-phosphate N-acetyltransferase (EC 2.3.1.157). Genes: glmU (SAMN04489758_13115, A0A1I0GIR0)
  N-acetyl-alpha-D-glucosamine 1-phosphate + UTP + H(+) = UDP-N-acetyl-alpha-D-glucosamine + diphosphate [RHEA:13509]
  alpha-D-glucosamine 1-phosphate + acetyl-CoA = N-acetyl-alpha-D-glucosamine 1-phosphate + CoA + H(+) [RHEA:13725]
